Organism: Caenorhabditis elegans

Receptors in cell-cell communication lists:
1. daf-4 (Cell surface receptor daf-4): listed by Armingol 2022; TGF-B signaling; ecm-component; Collagen to TGF-B-R; putative based on data

Ligand: col-19
Protein name: Cuticle collagen 19